Path2Models BMID000000140799: Phenylalanine, tyrosine and tryptophan biosynthesis
Organism: Arabidopsis thaliana
31 reactions and 57 genes.
The model assigns no subsystems; reactions are grouped by the KEGG pathway of their KEGG reaction, so a group may be only a fragment of its pathway. Arrows are two-way because the pipeline did not curate directions.

- 2-oxoglutarate + L-tyrosine zwitterion ⇌ 3-(4-hydroxyphenyl)pyruvate + L-glutamate in the intracellular. L-tyrosine:2-oxoglutarate aminotransferase (EC 2.6.1.1, 2.6.1.5, 2.6.1.57, 2.6.1.9), encoded by TAT3 [AT2G24850] or AT4G23590 or CORI3 [AT4G23600] or AT4G28410 or AT4G28420 or AT5G36160 or TAT7 [AT5G53970] or ASP4 [AT1G62800] or AAT [AT2G22250] or ASP1 [AT2G30970] or ASP5 [AT4G31990] or ASP3 [AT5G11520] or ASP2 [AT5G19550] or HISN6B [AT1G71920] or HPA1 [AT5G10330].
- H(+) + H2O + dioxygen + L-tyrosine zwitterion ⇌ H(+) + NH4(+) + 3-(4-hydroxyphenyl)pyruvate + hydrogen peroxide in the intracellular. L-Tyrosine:oxygen oxidoreductase (deaminating) (EC 1.4.3.2), encoded by ASP4 [AT1G62800] or HISN6B [AT1G71920] or TAT3 [AT2G24850] or ASP1 [AT2G30970] or AT4G23590 or CORI3 [AT4G23600] or AT4G28410 or AT4G28420 or ASP5 [AT4G31990] or HPA1 [AT5G10330] or ASP3 [AT5G11520] or ASP2 [AT5G19550] or AT5G36160 or TAT7 [AT5G53970].
- pyruvate + L-tyrosine zwitterion ⇌ 3-(4-hydroxyphenyl)pyruvate + L-alanine zwitterion in the intracellular. L-tyrosine:pyruvate aminotransferase (EC 2.6.1.58), encoded by ASP4 [AT1G62800] or HISN6B [AT1G71920] or TAT3 [AT2G24850] or ASP1 [AT2G30970] or AT4G23590 or CORI3 [AT4G23600] or AT4G28410 or AT4G28420 or ASP5 [AT4G31990] or HPA1 [AT5G10330] or ASP3 [AT5G11520] or ASP2 [AT5G19550] or AT5G36160 or TAT7 [AT5G53970].
- pyruvate + L-phenylalanine ⇌ keto-phenylpyruvate + L-alanine zwitterion in the intracellular. L-phenylalanine:pyruvate aminotransferase (EC 2.6.1.58), encoded by ASP4 [AT1G62800] or HISN6B [AT1G71920] or TAT3 [AT2G24850] or ASP1 [AT2G30970] or AT4G23590 or CORI3 [AT4G23600] or AT4G28410 or AT4G28420 or ASP5 [AT4G31990] or HPA1 [AT5G10330] or ASP3 [AT5G11520] or ASP2 [AT5G19550] or AT5G36160 or TAT7 [AT5G53970].
- 2-oxoglutarate + L-phenylalanine ⇌ keto-phenylpyruvate + L-glutamate in the intracellular. L-Phenylalanine:2-oxoglutarate aminotransferase (EC 2.6.1.1, 2.6.1.24, 2.6.1.42, 2.6.1.5, 2.6.1.57, 2.6.1.58, 2.6.1.60, 2.6.1.7, 2.6.1.9), encoded by HISN6B [AT1G71920] or HPA1 [AT5G10330] or TAT3 [AT2G24850] or AT4G23590 or CORI3 [AT4G23600] or AT4G28410 or AT4G28420 or AT5G36160 or TAT7 [AT5G53970] or ASP4 [AT1G62800] or AAT [AT2G22250] or ASP1 [AT2G30970] or ASP5 [AT4G31990] or ASP3 [AT5G11520] or ASP2 [AT5G19550].
- H(+) + anthranilate + pyruvate + L-glutamate ⇌ chorismate(2-) + L-glutamine zwitterion in the intracellular. Chorismate pyruvate-lyase (amino-accepting) (EC 4.1.3.27), encoded by AT1G24807 or AT1G24909 or AT1G25083 or AT1G25155 or ASB1 [AT1G25220] or ASA2 [AT2G29690] or AT3G55870 or ASA1 [AT5G05730] or AT5G57890.
- chorismate(2-) + phosphate ⇌ 5-O-(1-carboxylatovinyl)-3-phosphonatoshikimate in the intracellular. 5-O-(1-Carboxyvinyl)-3-phosphoshikimate phosphate-lyase (chorismate-forming) (EC 4.2.3.5), encoded by EMB1144 [AT1G48850].
- 3-phosphoshikimate + phosphoenolpyruvate ⇌ 5-O-(1-carboxylatovinyl)-3-phosphonatoshikimate + phosphate in the intracellular. Phosphoenolpyruvate:3-phosphoshikimate 5-O-(1-carboxyvinyl)-transferase (EC 2.5.1.19), encoded by AT1G48860 or AT2G45300.
- H(+) + anthranilate + H2O + pyruvate ⇌ NH4(+) + chorismate(2-) in the intracellular. chorismate pyruvate-lyase (amino-accepting; anthranilate-forming) (EC 4.1.3.27), encoded by AT1G24807 or AT1G24909 or AT1G25083 or AT1G25155 or ASB1 [AT1G25220] or ASA2 [AT2G29690] or AT3G55870 or ASA1 [AT5G05730] or AT5G57890.
- chorismate(2-) ⇌ prephenate in the intracellular. Chorismate pyruvatemutase (EC 5.4.99.5), encoded by CM3 [AT1G69370] or CM1 [AT3G29200] or CM2 [AT5G10870].
- H(+) + prephenate ⇌ CO(2) + H2O + keto-phenylpyruvate in the intracellular. prephenate hydro-lyase (decarboxylating; phenylpyruvate-forming) (EC 1.3.1.12, 4.2.1.51, 4.2.1.91), encoded by ADT6 [AT1G08250] or ADT1 [AT1G11790] or PD1 [AT2G27820] or ADT2 [AT3G07630] or ADT4 [AT3G44720] or ADT5 [AT5G22630].
- H(+) + 1-(2-carboxylatophenylamino)-1-deoxy-D-ribulose 5-phosphate(3-) ⇌ CO(2) + H2O + (1S,2R)-1-C-(indol-3-yl)glycerol 3-phosphate(2-) in the intracellular. 1-(2-Carboxyphenylamino)-1-deoxy-D-ribulose-5-phosphate carboxy-lyase(cyclizing) (EC 4.1.1.48), encoded by AT2G04400 or AT5G48220.
- H2O + D-glyceraldehyde 3-phosphate + L-tryptophan zwitterion ⇌ L-serine + (1S,2R)-1-C-(indol-3-yl)glycerol 3-phosphate(2-) in the intracellular. L-serine hydro-lyase [adding 1-C-(indol-3-yl)glycerol 3-phosphate; L-tryptophan and glyceraldehyde-3-phosphate-forming] (EC 4.2.1.20), encoded by TSA1 [AT3G54640] or AT4G02610 or TSB2 [AT4G27070] or AT5G28237 or TSBtype2 [AT5G38530] or TSB1 [AT5G54810].
- indole + D-glyceraldehyde 3-phosphate ⇌ (1S,2R)-1-C-(indol-3-yl)glycerol 3-phosphate(2-) in the intracellular. (1S,2R)-1-C-(indol-3-yl)glycerol 3-phosphate D-glyceraldehyde-3-phosphate-lyase (EC 4.1.2.8, 4.2.1.20), encoded by TSA1 [AT3G54640] or AT4G02610.
- H2O + L-tryptophan zwitterion ⇌ indole + L-serine in the intracellular. L-serine hydro-lyase (adding indole; L-tryptophan-forming) (EC 4.2.1.122, 4.2.1.20), encoded by TSB2 [AT4G27070] or AT5G28237 or TSBtype2 [AT5G38530] or TSB1 [AT5G54810] or TSA1 [AT3G54640] or AT4G02610.
- H(+) + L-arogenate(1-) ⇌ CO(2) + H2O + L-phenylalanine in the intracellular. L-arogenate hydro-lyase (decarboxylating; L-phenylalanine-forming) (EC 4.2.1.51, 4.2.1.91), encoded by ADT6 [AT1G08250] or ADT1 [AT1G11790] or PD1 [AT2G27820] or ADT2 [AT3G07630] or ADT4 [AT3G44720] or ADT5 [AT5G22630].
- CO(2) + NADPH + L-tyrosine zwitterion ⇌ NADP(+) + L-arogenate(1-) in the intracellular. L-arogenate:NADP+ oxidoreductase (EC 1.3.1.43, 1.3.1.78, 1.3.1.79), encoded by AT1G15710 or AT5G34930.
- oxaloacetate + L-arogenate(1-) ⇌ L-aspartate(1-) + prephenate in the intracellular. L-arogenate:2-oxoglutarate aminotransferase (EC 2.6.1.57, 2.6.1.78), encoded by AAT [AT2G22250].
- 2-oxoglutarate + L-arogenate(1-) ⇌ prephenate + L-glutamate in the intracellular. L-arogenate:2-oxoglutarate aminotransferase (EC 2.6.1.79), encoded by AAT [AT2G22250].
- NADH(2-) + CO(2) + L-tyrosine zwitterion ⇌ L-arogenate(1-) + NAD(+) in the intracellular. L-arogenate:NAD+ oxidoreductase (EC 1.3.1.43, 1.3.1.79), encoded by AT1G15710 or AT5G34930.
- H2O + NAD(+) + L-phenylalanine ⇌ H(+) + NADH(2-) + NH4(+) + keto-phenylpyruvate in the intracellular. L-phenylalanine:NAD+ oxidoreductase (deaminating) (EC 1.4.1.20, 1.4.1.9), encoded by ASP4 [AT1G62800] or HISN6B [AT1G71920] or TAT3 [AT2G24850] or ASP1 [AT2G30970] or AT4G23590 or CORI3 [AT4G23600] or AT4G28410 or AT4G28420 or ASP5 [AT4G31990] or HPA1 [AT5G10330] or ASP3 [AT5G11520] or ASP2 [AT5G19550] or AT5G36160 or TAT7 [AT5G53970].
- H(+) + NADH(2-) + 3-Dehydroshikimate ⇌ shikimate + NAD(+) in the intracellular. shikimate:NAD+ 3-oxidoreductase (EC 1.1.1.-, 1.1.1.25, 1.1.1.282), encoded by MEE32 [AT3G06350].
- H(+) + 3-phosphoshikimate + ADP ⇌ ATP + shikimate in the intracellular. ATP:shikimate 3-phosphotransferase (EC 2.7.1.71), encoded by SK1 [AT2G21940] or SK2 [AT4G39540].
- H(+) + NADPH + 3-Dehydroshikimate ⇌ NADP(+) + shikimate in the intracellular. Shikimate:NADP+ 3-oxidoreductase (EC 1.1.1.25, 1.1.1.282), encoded by MEE32 [AT3G06350].
- 3-Dehydroshikimate + pyrroloquinoline quinol(3-) ⇌ pyrroloquinoline quinone + shikimate in the intracellular. Shikimate:pyrroloquinoline-quinone 3-oxidoreductase (EC 1.1.5.8, 1.1.99.25), encoded by MEE32 [AT3G06350].
- H2O + dioxygen + L-phenylalanine ⇌ NH4(+) + keto-phenylpyruvate + hydrogen peroxide in the intracellular. L-Phenylalanine:oxygen oxidoreductase (deaminating) (EC 1.4.3.2), encoded by ASP4 [AT1G62800] or HISN6B [AT1G71920] or TAT3 [AT2G24850] or ASP1 [AT2G30970] or AT4G23590 or CORI3 [AT4G23600] or AT4G28410 or AT4G28420 or ASP5 [AT4G31990] or HPA1 [AT5G10330] or ASP3 [AT5G11520] or ASP2 [AT5G19550] or AT5G36160 or TAT7 [AT5G53970].
- H2O + D-erythrose 4-phosphate(2-) + phosphoenolpyruvate ⇌ 7-phospho-2-dehydro-3-deoxy-D-arabino-heptonate + phosphate in the intracellular. Phosphoenolpyruvate:D-erythrose-4-phosphate C-(1-carboxyvinyl)transferase (phosphate hydrolysing, 2-carboxy-2-oxoethyl-forming) (EC 2.5.1.54, 4.1.2.15), encoded by AT1G22410 or DHS2 [AT4G33510] or DHS1 [AT4G39980].
- (-)-3-dehydroquinate + phosphate ⇌ 7-phospho-2-dehydro-3-deoxy-D-arabino-heptonate in the intracellular. 2-Dehydro-3-deoxy-D-arabino-heptonate 7-phosphate phosphate-lyase (cyclyzing) (EC 4.2.3.4, 4.6.1.3), encoded by AT5G66120.
- anthranilate + 5-phosphoribosyl diphosphate ⇌ diphosphate(3-) + N-(5-phosphonato-beta-D-ribosyl)anthranilate in the intracellular. N-(5-Phospho-D-ribosyl)anthranilate:pyrophosphate phosphoribosyl-transferase (EC 2.4.2.18), encoded by TRP1 [AT5G17990].
- N-(5-phosphonato-beta-D-ribosyl)anthranilate ⇌ 1-(2-carboxylatophenylamino)-1-deoxy-D-ribulose 5-phosphate(3-) in the intracellular. N-(5-Phospho-beta-D-ribosyl)anthranilate ketol-isomerase (EC 5.3.1.24), encoded by PAI1 [AT1G07780] or PAI3 [AT1G29410] or PAI2 [AT5G05590].
- H2O + 3-Dehydroshikimate ⇌ (-)-3-dehydroquinate in the intracellular. 3-Dehydroquinate hydro-lyase (EC 4.2.1.10), encoded by MEE32 [AT3G06350].